L-arginine biosynthesis in Geomicrobium halophilum

Class: Amino-acid biosynthesis. Proteins placed by automatic annotation (unreviewed entries).

Sub-pathway: N(2)-acetyl-L-ornithine from L-glutamate
Step 1 of 4: amino-acid N-acetyltransferase (EC 2.3.1.1); glutamate N-acetyltransferase (EC 2.3.1.35). Genes: argJ (HNR44_000403, A0A841PL91)
  L-glutamate + acetyl-CoA = N-acetyl-L-glutamate + CoA + H(+) [RHEA:24292]
  N(2)-acetyl-L-ornithine + L-glutamate = N-acetyl-L-glutamate + L-ornithine [RHEA:15349]
Step 2 of 4: acetylglutamate kinase (EC 2.7.2.8). Genes: argB (HNR44_000404, A0A841PX10)
  N-acetyl-L-glutamate + ATP = N-acetyl-L-glutamyl 5-phosphate + ADP [RHEA:14629]
Step 3 of 4: N-acetyl-gamma-glutamyl-phosphate reductase (EC 1.2.1.38). Genes: argC (HNR44_000402, A0A841PW15)
  N-acetyl-L-glutamate 5-semialdehyde + phosphate + NADP(+) = N-acetyl-L-glutamyl 5-phosphate + NADPH + H(+) [RHEA:21588]

Sub-pathway: carbamoyl phosphate from bicarbonate
Step 1 of 1: carbamoyl-phosphate synthase (glutamine-hydrolyzing) (EC 6.3.5.5). Genes: carA (HNR44_000406, A0A841PHU3), carA (HNR44_001312, A0A841PXV4)
  hydrogencarbonate + L-glutamine + 2 ATP + H2O = carbamoyl phosphate + L-glutamate + 2 ADP + phosphate + 2 H(+) [RHEA:18633]
  L-glutamine + H2O = L-glutamate + NH4(+) [RHEA:15889]
Step 1 of 1: carbamoyl-phosphate synthase (glutamine-hydrolyzing) (EC 6.3.5.5); carbamoyl-phosphate synthase (ammonia) (EC 6.3.4.16). Genes: carB (HNR44_001311, A0A841PYF1), carB (HNR44_000407, A0A841PZY2)
  hydrogencarbonate + L-glutamine + 2 ATP + H2O = carbamoyl phosphate + L-glutamate + 2 ADP + phosphate + 2 H(+) [RHEA:18633]
  hydrogencarbonate + NH4(+) + 2 ATP = carbamoyl phosphate + 2 ADP + phosphate + 2 H(+) [RHEA:18029]

Sub-pathway: L-arginine from L-ornithine and carbamoyl phosphate
Step 2 of 3: argininosuccinate synthase (EC 6.3.4.5). Genes: argG (HNR44_000107, A0A841PZL1)
  L-citrulline + L-aspartate + ATP = 2-(N(omega)-L-arginino)succinate + AMP + diphosphate + H(+) [RHEA:10932]
Step 3 of 3: argininosuccinate lyase (EC 4.3.2.1). Genes: argH (HNR44_000108, A0A841PHD5)
  2-(N(omega)-L-arginino)succinate = fumarate + L-arginine [RHEA:24020]

Not placed at a step:
Other members. Genes: argR (HNR44_000884, A0A841PXZ3)
